Acetyl-CoA biosynthesis in Lapillicoccus jejuensis

Class: Metabolic intermediate biosynthesis. Proteins placed by automatic annotation (unreviewed entries).

Sub-pathway: acetyl-CoA from acetate
Step 1 of 2: acetate kinase (EC 2.7.2.1). Genes: ackA (FB458_3347, A0A542E4E9)
  acetate + ATP = acetyl phosphate + ADP [RHEA:11352]
Step 2 of 2: phosphate acetyltransferase (EC 2.3.1.8). Genes: FB458_3348 (A0A542E4L5)
  acetyl-CoA + phosphate = acetyl phosphate + CoA [RHEA:19521]
